N(7)-methylguanine-tRNA biosynthesis in Desmonostoc muscorum LEGE 12446

Class: tRNA modification. Proteins placed by automatic annotation (unreviewed entries).

Member: tRNA (guanine(46)-N(7))-methyltransferase (EC 2.1.1.33). Genes: trmB (IQ276_24890, A0A8J7A3G4)
  guanosine(46) in tRNA + S-adenosyl-L-methionine = N(7)-methylguanosine(46) in tRNA + S-adenosyl-L-homocysteine [RHEA:42708]
